A KEGG organism pathway
Organism: Penicillium oxalicum (Eukaryotes > Fungi > Ascomycetes > Eurotiomycetes)
Genes are placed on KEGG's reference pathway by orthology. The organism may not use every step.
Only part of this genome's gene assignments is listed here.

Reaction sequence 1 (genes listed for only part of it)
Step 1: AMP => IMP. AMP + H2O <=> IMP + Ammonia (R00181, EC 3.5.4.6). Catalysed by AMP deaminase: POX_d05917.
Step 2: IMP => Inosine. IMP + H2O <=> Inosine + Orthophosphate (R01126, EC 3.1.3.99, 3.1.3.-). Catalysed by IMP and pyridine-specific 5'-nucleotidase: POX_g09358.
Step 3: From the substrate of step 1: AMP => Adenosine. Reaction R00183.
Step 4: Adenosine => Inosine. Adenosine + H2O <=> Inosine + Ammonia (R01560, EC 3.5.4.4). Catalysed by adenosine deaminase CECR1: POX_a01820.
Step 5: Inosine <=> Hypoxanthine. Inosine + Orthophosphate <=> Hypoxanthine + alpha-D-Ribose 1-phosphate (R01863, EC 2.4.2.1). Catalysed by purine-nucleoside phosphorylase: POX_c04460.
Step 6: Hypoxanthine => Xanthine. Hypoxanthine + NAD+ + H2O <=> Xanthine + NADH + H+ (R01768, EC 1.17.1.4). Catalysed by xanthine dehydrogenase/oxidase: POX_a01537. Alternatively: Hypoxanthine + Oxygen + H2O <=> Xanthine + Hydrogen peroxide (R01769, EC 1.17.3.2). Catalysed by xanthine dehydrogenase/oxidase: POX_a01537.
Step 7: Xanthine => Urate. Xanthine + NAD+ + H2O <=> Urate + NADH + H+ (R02103, EC 1.17.1.4). Catalysed by xanthine dehydrogenase/oxidase: POX_a01537. Alternatively: Xanthine + H2O + Oxygen <=> Urate + Hydrogen peroxide (R02107, EC 1.17.3.2). Catalysed by xanthine dehydrogenase/oxidase: POX_a01537.

Reaction sequence 2
Step 1: IMP => Xanthosine 5'-phosphate. IMP + NAD+ + H2O <=> Xanthosine 5'-phosphate + NADH + H+ (R01130, EC 1.1.1.205). Catalysed by IMP dehydrogenase: POX_b02625.
Step 2: Xanthosine 5'-phosphate => GMP. ATP + Xanthosine 5'-phosphate + Ammonia <=> AMP + Diphosphate + GMP (R01230, EC 6.3.5.2). Catalysed by GMP synthase (glutamine-hydrolysing): POX_b01959. Alternatively: ATP + Xanthosine 5'-phosphate + L-Glutamine + H2O <=> AMP + Diphosphate + GMP + L-Glutamate (R01231, EC 6.3.5.2). Catalysed by GMP synthase (glutamine-hydrolysing): POX_b01959.
Step 3: GMP <=> GDP. ATP + GMP <=> ADP + GDP (R00332, EC 2.7.4.8). Catalysed by guanylate kinase: POX_d05939.
Step 4: GDP <=> GTP. ATP + GDP <=> ADP + GTP (R00330, EC 2.7.4.6). Catalysed by nucleoside-diphosphate kinase: POX_a00486.

Reaction sequence 3
Step 1: ADP => dADP. dADP + Thioredoxin disulfide + H2O <=> Thioredoxin + ADP (R02017, EC 1.17.4.1). Catalysed by ribonucleoside-diphosphate reductase subunit M1: POX_h09471; ribonucleoside-diphosphate reductase subunit M2: POX_d05327.
Step 2: dADP <=> dATP. ATP + dADP <=> ADP + dATP (R01137, EC 2.7.4.6). Catalysed by nucleoside-diphosphate kinase: POX_a00486.
Step 3: New starting compound: GDP => dGDP. dGDP + Thioredoxin disulfide + H2O <=> GDP + Thioredoxin (R02019, EC 1.17.4.1). Catalysed by ribonucleoside-diphosphate reductase subunit M1: POX_h09471; ribonucleoside-diphosphate reductase subunit M2: POX_d05327.
Step 4: dGDP <=> dGTP. ATP + dGDP <=> ADP + dGTP (R01857, EC 2.7.4.6). Catalysed by nucleoside-diphosphate kinase: POX_a00486.
Step 5: New starting compound: CDP => dCDP. dCDP + Thioredoxin disulfide + H2O <=> Thioredoxin + CDP (R02024, EC 1.17.4.1). Catalysed by ribonucleoside-diphosphate reductase subunit M1: POX_h09471; ribonucleoside-diphosphate reductase subunit M2: POX_d05327.
Step 6: dCDP => dCTP. ATP + dCDP <=> ADP + dCTP (R02326, EC 2.7.4.6). Catalysed by nucleoside-diphosphate kinase: POX_a00486.
Step 7: New starting compound: UDP => dUDP. dUDP + Thioredoxin disulfide + H2O <=> Thioredoxin + UDP (R02018, EC 1.17.4.1). Catalysed by ribonucleoside-diphosphate reductase subunit M1: POX_h09471; ribonucleoside-diphosphate reductase subunit M2: POX_d05327.
Step 8: dUDP => dUTP. ATP + dUDP <=> ADP + dUTP (R02331, EC 2.7.4.6). Catalysed by nucleoside-diphosphate kinase: POX_a00486.

Reaction sequence 4 (genes listed for only part of it)
Step 1: 5-Phospho-alpha-D-ribose 1-diphosphate + L-Glutamine => 5-Phosphoribosylamine. 5-Phosphoribosylamine + Diphosphate + L-Glutamate <=> L-Glutamine + 5-Phospho-alpha-D-ribose 1-diphosphate + H2O (R01072, EC 2.4.2.14). Catalysed by amidophosphoribosyltransferase: POX_f07641.
Step 2: 5-Phosphoribosylamine => 5'-Phosphoribosylglycinamide. ATP + 5-Phosphoribosylamine + Glycine <=> ADP + Orthophosphate + 5'-Phosphoribosylglycinamide (R04144, EC 6.3.4.13). Catalysed by phosphoribosylamine--glycine ligase / phosphoribosylformylglycinamidine cyclo-ligase: POX_c04657.
Step 3: 5'-Phosphoribosylglycinamide => 5'-Phosphoribosyl-N-formylglycinamide. 10-Formyltetrahydrofolate + 5'-Phosphoribosylglycinamide <=> Tetrahydrofolate + 5'-Phosphoribosyl-N-formylglycinamide (R04325, EC 2.1.2.2). Catalysed by phosphoribosylglycinamide formyltransferase: POX_f07990.
Step 4: 5'-Phosphoribosyl-N-formylglycinamide => 2-(Formamido)-N1-(5'-phosphoribosyl)acetamidine. ATP + 5'-Phosphoribosyl-N-formylglycinamide + L-Glutamine + H2O <=> ADP + Orthophosphate + 2-(Formamido)-N1-(5'-phosphoribosyl)acetamidine + L-Glutamate (R04463, EC 6.3.5.3). Catalysed by phosphoribosylformylglycinamidine synthase: POX_a00117.
Step 5: 2-(Formamido)-N1-(5'-phosphoribosyl)acetamidine => Aminoimidazole ribotide. ATP + 2-(Formamido)-N1-(5'-phosphoribosyl)acetamidine <=> ADP + Orthophosphate + Aminoimidazole ribotide (R04208, EC 6.3.3.1). Catalysed by phosphoribosylamine--glycine ligase / phosphoribosylformylglycinamidine cyclo-ligase: POX_c04657.
Step 6: Aminoimidazole ribotide => 5-Carboxyamino-1-(5-phospho-D-ribosyl)imidazole. Reaction R07404.
Step 7: 5-Carboxyamino-1-(5-phospho-D-ribosyl)imidazole <=> 1-(5-Phospho-D-ribosyl)-5-amino-4-imidazolecarboxylate. Reaction R07405.
* Alternative to steps 6-7: Aminoimidazole ribotide <=> 1-(5-Phospho-D-ribosyl)-5-amino-4-imidazolecarboxylate. 1-(5-Phospho-D-ribosyl)-5-amino-4-imidazolecarboxylate <=> Aminoimidazole ribotide + CO2 (R04209, EC 4.1.1.21). Catalysed by phosphoribosylaminoimidazole carboxylase: POX_a01367.
Step 8: 1-(5-Phospho-D-ribosyl)-5-amino-4-imidazolecarboxylate <=> 1-(5'-Phosphoribosyl)-5-amino-4-(N-succinocarboxamide)-imidazole. ATP + 1-(5-Phospho-D-ribosyl)-5-amino-4-imidazolecarboxylate + L-Aspartate <=> ADP + Orthophosphate + 1-(5'-Phosphoribosyl)-5-amino-4-(N-succinocarboxamide)-imidazole (R04591, EC 6.3.2.6). Catalysed by phosphoribosylaminoimidazole-succinocarboxamide synthase: POX_g09027.
Step 9: 1-(5'-Phosphoribosyl)-5-amino-4-(N-succinocarboxamide)-imidazole <=> 1-(5'-Phosphoribosyl)-5-amino-4-imidazolecarboxamide. Reaction R04559.
Step 10: 1-(5'-Phosphoribosyl)-5-amino-4-imidazolecarboxamide => 1-(5'-Phosphoribosyl)-5-formamido-4-imidazolecarboxamide. 10-Formyltetrahydrofolate + 1-(5'-Phosphoribosyl)-5-amino-4-imidazolecarboxamide <=> Tetrahydrofolate + 1-(5'-Phosphoribosyl)-5-formamido-4-imidazolecarboxamide (R04560, EC 2.1.2.3). Catalysed by phosphoribosylaminoimidazolecarboxamide formyltransferase / IMP cyclohydrolase: POX_f07835.
Step 11: 1-(5'-Phosphoribosyl)-5-formamido-4-imidazolecarboxamide <=> IMP. IMP + H2O <=> 1-(5'-Phosphoribosyl)-5-formamido-4-imidazolecarboxamide (R01127, EC 3.5.4.10). Catalysed by phosphoribosylaminoimidazolecarboxamide formyltransferase / IMP cyclohydrolase: POX_f07835.

Reaction sequence 5 (genes listed for only part of it)
Step 1: Xanthine => Urate. Reaction R02103 (POX_a01537), as in step 7 of reaction sequence 1. Alternatively: Reaction R02107 (POX_a01537), as in step 7 of reaction sequence 1.
Step 2: Urate => 5-Hydroxyisourate. Urate + Oxygen + H2O <=> 5-Hydroxyisourate + Hydrogen peroxide (R02106, EC 1.7.3.3). Catalysed by urate oxidase: POX_f07967.
Step 3: 5-Hydroxyisourate => 5-Hydroxy-2-oxo-4-ureido-2,5-dihydro-1H-imidazole-5-carboxylate. 5-Hydroxyisourate + H2O <=> 5-Hydroxy-2-oxo-4-ureido-2,5-dihydro-1H-imidazole-5-carboxylate (R06601, EC 3.5.2.17). Catalysed by 5-hydroxyisourate hydrolase: POX_b03170.
Step 4: 5-Hydroxy-2-oxo-4-ureido-2,5-dihydro-1H-imidazole-5-carboxylate => (S)-Allantoin. Reaction R06604.
Step 5: (S)-Allantoin <=> Allantoate. (S)-Allantoin + H2O <=> Allantoate (R02425, EC 3.5.2.5). Catalysed by allantoinase: POX_b02988.
Step 6: Allantoate <=> Urea. Reaction R02422.

Reaction sequence 6 (genes listed for only part of it)
Step 1: IMP => N6-(1,2-Dicarboxyethyl)-AMP. GTP + IMP + L-Aspartate <=> GDP + Orthophosphate + N6-(1,2-Dicarboxyethyl)-AMP (R01135, EC 6.3.4.4). Catalysed by adenylosuccinate synthase: POX_c03917.
Step 2: N6-(1,2-Dicarboxyethyl)-AMP => AMP. Reaction R01083.
Step 3: AMP <=> ADP. ATP + AMP <=> 2 ADP (R00127, EC 2.7.4.3). Catalysed by adenylate kinase: POX_e06390; adenylate kinase: POX_e06341. Alternatively: Nucleoside triphosphate + AMP <=> NDP + ADP (R00333, EC 2.7.4.10). Catalysed by nucleoside-triphosphate--adenylate kinase: POX_e07027.
Step 4: ADP <=> ATP. ATP + NDP <=> ADP + Nucleoside triphosphate (R00331, EC 2.7.4.6). Catalysed by nucleoside-diphosphate kinase: POX_a00486.

Reaction sequence 7 (genes listed for only part of it)
Step 1: GMP => Guanosine. Reaction R01227.
Step 2: Guanosine <=> Guanine. Guanosine + Orthophosphate <=> Guanine + alpha-D-Ribose 1-phosphate (R02147, EC 2.4.2.1). Catalysed by purine-nucleoside phosphorylase: POX_c04460.
Step 3: Guanine => Xanthine. Guanine + H2O <=> Xanthine + Ammonia (R01676, EC 3.5.4.3). Catalysed by guanine deaminase: POX_e07323, POX_f08499.
Step 4: Xanthine => Urate. Reaction R02103 (POX_a01537), as in step 7 of reaction sequence 1. Alternatively: Reaction R02107 (POX_a01537), as in step 7 of reaction sequence 1.

Further reactions
* D-Ribose 5-phosphate => 5-Phospho-alpha-D-ribose 1-diphosphate. ATP + D-Ribose 5-phosphate <=> AMP + 5-Phospho-alpha-D-ribose 1-diphosphate (R01049, EC 2.7.6.1). Catalysed by ribose-phosphate pyrophosphokinase: POX_b02827, POX_d06060, POX_e06189.
* 1-(5'-Phosphoribosyl)-5-amino-4-imidazolecarboxamide <=> 5-Amino-4-imidazolecarboxyamide. 1-(5'-Phosphoribosyl)-5-amino-4-imidazolecarboxamide + Diphosphate <=> 5-Amino-4-imidazolecarboxyamide + 5-Phospho-alpha-D-ribose 1-diphosphate (R04378, EC 2.4.2.7). Catalysed by adenine phosphoribosyltransferase: POX_b02107.
* Adenine => Hypoxanthine. Adenine + H2O <=> Hypoxanthine + Ammonia (R01244, EC 3.5.4.2). Catalysed by adenine deaminase: POX_f08422.
* Adenine <=> Deoxyadenosine. Deoxyadenosine + Orthophosphate <=> Adenine + 2-Deoxy-D-ribose 1-phosphate (R02557, EC 2.4.2.1). Catalysed by purine-nucleoside phosphorylase: POX_c04460.
* dAMP <=> dADP. ATP + dAMP <=> ADP + dADP (R01547, EC 2.7.4.3). Catalysed by adenylate kinase: POX_e06390; adenylate kinase: POX_e06341.
* dAMP <=> Deoxyadenosine. dAMP + H2O <=> Deoxyadenosine + Orthophosphate (R02088, EC 3.1.3.89). Catalysed by 5'-deoxynucleotidase: POX_e07180.
* Deoxyadenosine => Deoxyinosine. Deoxyadenosine + H2O <=> Deoxyinosine + Ammonia (R02556, EC 3.5.4.4). Catalysed by adenosine deaminase CECR1: POX_a01820.
* Deoxyinosine <=> Hypoxanthine. Deoxyinosine + Orthophosphate <=> Hypoxanthine + 2-Deoxy-D-ribose 1-phosphate (R02748, EC 2.4.2.1). Catalysed by purine-nucleoside phosphorylase: POX_c04460.
* Adenine => 8-Hydroxyadenine. Adenine + NAD+ + H2O <=> 8-Hydroxyadenine + NADH + H+ (R12987, EC 1.17.1.4). Catalysed by xanthine dehydrogenase/oxidase: POX_a01537.
* 8-Hydroxyadenine => 2,8-Dihydroxyadenine. 8-Hydroxyadenine + NAD+ + H2O <=> 2,8-Dihydroxyadenine + NADH + H+ (R12988, EC 1.17.1.4). Catalysed by xanthine dehydrogenase/oxidase: POX_a01537.
* 8-Hydroxyadenine => 2,8-Dihydroxyadenine. 8-Hydroxyadenine + H2O + Oxygen <=> 2,8-Dihydroxyadenine + Hydrogen peroxide (R12990, EC 1.17.3.2). Catalysed by xanthine dehydrogenase/oxidase: POX_a01537.
* Adenine => 8-Hydroxyadenine. Adenine + H2O + Oxygen <=> 8-Hydroxyadenine + Hydrogen peroxide (R12989, EC 1.17.3.2). Catalysed by xanthine dehydrogenase/oxidase: POX_a01537.
* AMP <=> Adenine. AMP + Diphosphate <=> Adenine + 5-Phospho-alpha-D-ribose 1-diphosphate (R00190, EC 2.4.2.7). Catalysed by adenine phosphoribosyltransferase: POX_b02107.
* Adenosine <=> AMP. ATP + Adenosine <=> ADP + AMP (R00185, EC 2.7.1.20). Catalysed by adenosine kinase: POX_a00632.
* Adenosine <=> Adenine. Adenosine + Orthophosphate <=> Adenine + alpha-D-Ribose 1-phosphate (R01561, EC 2.4.2.1). Catalysed by purine-nucleoside phosphorylase: POX_c04460.
* Xanthosine <=> Xanthine. Xanthosine + Orthophosphate <=> Xanthine + alpha-D-Ribose 1-phosphate (R02297, EC 2.4.2.1). Catalysed by purine-nucleoside phosphorylase: POX_c04460.
* (S)-Ureidoglycine => (S)-Ureidoglycolate. (S)-Ureidoglycine + H2O <=> (S)-Ureidoglycolate + Ammonia (R05554, EC 3.5.3.26). Catalysed by (S)-ureidoglycine aminohydrolase: POX_e06870.
* (S)-Ureidoglycolate <=> Urea + Glyoxylate. (S)-Ureidoglycolate <=> Glyoxylate + Urea (R00776, EC 4.3.2.3). Catalysed by ureidoglycolate lyase: POX_f08326.
* Urea => HCO3- + Ammonia. Urea + 2 H2O <=> HCO3- + 2 Ammonia (R13420, EC 3.5.1.5). Catalysed by urease: POX_e06941.
* ADP => AMP. ADP + H2O <=> AMP + Orthophosphate (R00122, EC 3.6.1.5). Catalysed by Golgi apyrase: POX_d05202.
* ADP => P1,P4-Bis(5'-adenosyl)tetraphosphate. ADP + ATP <=> Orthophosphate + P1,P4-Bis(5'-adenosyl)tetraphosphate (R00126, EC 2.7.7.53). Catalysed by sulfate adenylyltransferase (ADP) / ATP adenylyltransferase: POX_h09840.
* ATP => ADP. ATP + H2O <=> ADP + Orthophosphate (R00086, EC 3.6.1.5). Catalysed by Golgi apyrase: POX_d05202.
* ATP => 3',5'-Cyclic AMP. ATP <=> 3',5'-Cyclic AMP + Diphosphate (R00089, EC 4.6.1.1). Catalysed by adenylate cyclase: POX_a00989.
* 3',5'-Cyclic AMP => AMP. 3',5'-Cyclic AMP + H2O <=> AMP (R00191, EC 3.1.4.17). Catalysed by 3',5'-cyclic-nucleotide phosphodiesterase: POX_e07009.
* GDP => GMP. GDP + H2O <=> GMP + Orthophosphate (R00328, EC 3.6.1.5). Catalysed by Golgi apyrase: POX_d05202.
* dGTP => dGMP. dGTP + H2O <=> dGMP + Diphosphate (R01855, EC 3.6.1.-). Catalysed by XTP/dITP diphosphohydrolase: POX_a01527, POX_e06342.
* dGMP <=> Deoxyguanosine. dGMP + H2O <=> Deoxyguanosine + Orthophosphate (R01968, EC 3.1.3.89). Catalysed by 5'-deoxynucleotidase: POX_e07180.
* dGMP <=> dGDP. ATP + dGMP <=> ADP + dGDP (R02090, EC 2.7.4.8). Catalysed by guanylate kinase: POX_d05939.
* dZMP => dZDP. dZMP + ATP <=> dZDP + ADP (R12852, EC 2.7.4.8). Catalysed by guanylate kinase: POX_d05939.
* dZDP => dZTP. dZDP + ATP <=> dZTP + ADP (R12853, EC 2.7.4.6). Catalysed by nucleoside-diphosphate kinase: POX_a00486.
* Deoxyguanosine <=> Guanine. Deoxyguanosine + Orthophosphate <=> Guanine + 2-Deoxy-D-ribose 1-phosphate (R01969, EC 2.4.2.1). Catalysed by purine-nucleoside phosphorylase: POX_c04460.
* GTP => GDP. GTP + H2O <=> GDP + Orthophosphate (R00335, EC 3.6.1.5). Catalysed by Golgi apyrase: POX_d05202.
* Guanosine 3'-diphosphate 5'-triphosphate <=> Guanosine 3',5'-bis(diphosphate). Guanosine 3'-diphosphate 5'-triphosphate + H2O <=> Guanosine 3',5'-bis(diphosphate) + Orthophosphate (R03409, EC 3.6.1.11). Catalysed by exopolyphosphatase: POX_a00495.
* GTP => 3',5'-Cyclic GMP. GTP <=> 3',5'-Cyclic GMP + Diphosphate (R00434, EC 4.6.1.1). Catalysed by adenylate cyclase: POX_a00989.
* 3',5'-Cyclic GMP => GMP. 3',5'-Cyclic GMP + H2O <=> GMP (R01234, EC 3.1.4.17). Catalysed by 3',5'-cyclic-nucleotide phosphodiesterase: POX_e07009.
* P1,P3-Bis(5'-adenosyl) triphosphate => ADP. P1,P3-Bis(5'-adenosyl) triphosphate + H2O <=> ADP + AMP (R00187, EC 3.6.1.29). Catalysed by bis(5'-adenosyl)-triphosphatase: POX_e07181.
* ITP => IDP. ITP + H2O <=> IDP + Orthophosphate (R00719, EC 3.6.1.5). Catalysed by Golgi apyrase: POX_d05202.
* IDP <=> ITP. ATP + IDP <=> ADP + ITP (R00722, EC 2.7.4.6). Catalysed by nucleoside-diphosphate kinase: POX_a00486.
* ITP => IMP. ITP + H2O <=> IMP + Diphosphate (R00720, EC 3.6.1.66). Catalysed by XTP/dITP diphosphohydrolase: POX_a01527, POX_e06342.
* IDP => IMP. IDP + H2O <=> IMP + Orthophosphate (R00961, EC 3.6.1.5). Catalysed by Golgi apyrase: POX_d05202.
* ADP-ribose => D-Ribose 5-phosphate. ADP-ribose + H2O <=> AMP + D-Ribose 5-phosphate (R01054, EC 3.6.1.13, 3.6.1.-). Catalysed by ADP-ribose diphosphatase: POX_a00384.
* ADP-ribose => alpha-D-Ribose 1-phosphate. ADP-ribose + H2O <=> alpha-D-Ribose 1-phosphate + AMP (R01885, EC 3.6.1.21). Catalysed by ADP-sugar diphosphatase: POX_a00385.
* alpha-D-Ribose 1-phosphate <=> D-Ribose 5-phosphate (R01057, EC 5.4.2.2). Catalysed by phosphoglucomutase: POX_b03109, POX_g08943.
* XTP => Xanthosine 5'-phosphate. XTP + H2O <=> Xanthosine 5'-phosphate + Diphosphate (R02720, EC 3.6.1.66). Catalysed by XTP/dITP diphosphohydrolase: POX_a01527, POX_e06342.
* dIDP <=> dITP. ATP + dIDP <=> ADP + dITP (R03530, EC 2.7.4.6). Catalysed by nucleoside-diphosphate kinase: POX_a00486.
* dITP => 2'-Deoxyinosine 5'-phosphate. dITP + H2O <=> 2'-Deoxyinosine 5'-phosphate + Diphosphate (R03531, EC 3.6.1.66). Catalysed by XTP/dITP diphosphohydrolase: POX_a01527, POX_e06342.
* Sulfate => Adenylyl sulfate. ATP + Sulfate <=> Diphosphate + Adenylyl sulfate (R00529, EC 2.7.7.4). Catalysed by sulfate adenylyltransferase: POX_g09058.
* Adenylyl sulfate => P1,P4-Bis(5'-adenosyl)tetraphosphate. Adenylyl sulfate + ATP <=> Sulfate + P1,P4-Bis(5'-adenosyl)tetraphosphate (R01618, EC 2.7.7.53). Catalysed by sulfate adenylyltransferase (ADP) / ATP adenylyltransferase: POX_h09840.

Name of this pathway: Purine metabolism - Penicillium oxalicum
KEGG pathway pou00230
Class: Metabolism > Nucleotide metabolism

Modules complete in this genome
* Guanine ribonucleotide biosynthesis, IMP => GDP,GTP (M00050)
* Deoxyribonucleotide biosynthesis, ADP/GDP/CDP/UDP => dATP/dGTP/dCTP/dUTP (M00053)
* PRPP biosynthesis, ribose-5P => PRPP (M00005)
* Adenine ribonucleotide degradation, AMP => Urate (M00958)
